Organism: Daucus carota
Source: MapMan bin assignment (PLAZA 5.0)

Genes assigned to this bin (1):
- DCAR_016792

MapMan bin: Solute transport > porins > outer membrane porin (OEP21)
Identifier: 24.4.2
Parent bin: Solute transport > porins
